Organism: Solanum lycopersicum
Source: MapMan bin assignment (MapMan store resource 539)

Type-I (1):
LOC101263337

Type-II (1):
Solyc06g060670

MapMan bin: Protein modification > methylation > arginine N-methyltransferase activities
Identifier: 18.10.2
Parent bin: Protein modification > methylation
Child terms with annotated genes: Protein modification > methylation > arginine N-methyltransferase activities > type-I arginine N-methyltransferase (PRMT10) (1); Protein modification > methylation > arginine N-methyltransferase activities > type-II arginine N-methyltransferase (PRMT7) (1)
